Hexose metabolism in Novosphingobium piscinae

Class: Carbohydrate metabolism. Proteins placed by automatic annotation (unreviewed entries).

Member: aldose 1-epimerase (EC 5.1.3.3). Genes: H7F53_01200 (A0A7X1FVH8), H7F53_11480 (A0A7X1KQP0)
  alpha-D-glucose = beta-D-glucose [RHEA:10264]
